Capsule polysaccharide biosynthesis in Pediococcus claussenii ATCC BAA-344

Class: Capsule biogenesis. Proteins placed by automatic annotation (unreviewed entries).

Member: non-specific protein-tyrosine kinase (EC 2.7.10.2). Genes: ywqD (PECL_1259, G8PE06)
  L-tyrosyl-[protein] + ATP = O-phospho-L-tyrosyl-[protein] + ADP + H(+) [RHEA:10596]
